Folate biosynthesis - Desulfovibrio ferrophilus
KEGG pathway dfl00790
Organism: Desulfovibrio ferrophilus (Prokaryotes > Bacteria > Thermodesulfobacteriota > Desulfovibrio)
Genes are placed on KEGG's reference pathway by orthology. The organism may not use every step.
Class: Metabolism > Metabolism of cofactors and vitamins

PreQ1 biosynthesis, GTP => 7-Aminomethyl-7-deazaguanine (module M00988, partly present)
(1) GTP => Formamidopyrimidine nucleoside triphosphate. GTP + H2O <=> Formamidopyrimidine nucleoside triphosphate (R00428, EC 3.5.4.16). Catalysed by GTP cyclohydrolase IB: DFE_1204.
(2) Formamidopyrimidine nucleoside triphosphate => 2,5-Diaminopyrimidine nucleoside triphosphate. Formamidopyrimidine nucleoside triphosphate + H2O <=> 2,5-Diaminopyrimidine nucleoside triphosphate + Formate (R05046, EC 3.5.4.16). Catalysed by GTP cyclohydrolase IB: DFE_1204.
(3) 2,5-Diaminopyrimidine nucleoside triphosphate <=> 2,5-Diamino-6-(5'-triphosphoryl-3',4'-trihydroxy-2'-oxopentyl)-amino-4-oxopyrimidine (R05048, EC 3.5.4.16). Catalysed by GTP cyclohydrolase IB: DFE_1204.
(4) 2,5-Diamino-6-(5'-triphosphoryl-3',4'-trihydroxy-2'-oxopentyl)-amino-4-oxopyrimidine => 7,8-Dihydroneopterin 3'-triphosphate. 7,8-Dihydroneopterin 3'-triphosphate + H2O <=> 2,5-Diamino-6-(5'-triphosphoryl-3',4'-trihydroxy-2'-oxopentyl)-amino-4-oxopyrimidine (R04639, EC 3.5.4.16). Catalysed by GTP cyclohydrolase IB: DFE_1204.
(5) 7,8-Dihydroneopterin 3'-triphosphate => 6-Carboxy-5,6,7,8-tetrahydropterin. 7,8-Dihydroneopterin 3'-triphosphate + H2O <=> 6-Carboxy-5,6,7,8-tetrahydropterin + Acetaldehyde + Triphosphate (R09959, EC 4.1.2.50). Catalysed by 6-pyruvoyltetrahydropterin/6-carboxytetrahydropterin synthase: DFE_2184.
(6) 6-Carboxy-5,6,7,8-tetrahydropterin => 7-Carboxy-7-carbaguanine. Reaction R10002. No gene is listed for this step.
(7) 7-Carboxy-7-carbaguanine => 7-Cyano-7-carbaguanine. Reaction R09978. No gene is listed for this step.
(8) 7-Cyano-7-carbaguanine => 7-Aminomethyl-7-carbaguanine. 7-Aminomethyl-7-carbaguanine + 2 NADP+ <=> 7-Cyano-7-carbaguanine + 2 NADPH + 2 H+ (R07605, EC 1.7.1.13). Catalysed by 7-cyano-7-deazaguanine reductase: queF (DFE_1929).

Further reactions
* 6-(Hydroxymethyl)-7,8-dihydropterin => 6-Hydroxymethyl-7,8-dihydropterin diphosphate. ATP + 6-(Hydroxymethyl)-7,8-dihydropterin <=> AMP + 6-Hydroxymethyl-7,8-dihydropterin diphosphate (R03503, EC 2.7.6.3). Catalysed by 2-amino-4-hydroxy-6-hydroxymethyldihydropteridine diphosphokinase: DFE_0961.
* 6-(Hydroxymethyl)-7,8-dihydropterin => Dihydropteroate. 6-(Hydroxymethyl)-7,8-dihydropterin + 4-Aminobenzoate <=> Dihydropteroate + H2O (R03066, EC 2.5.1.15). Catalysed by dihydropteroate synthase: DFE_0273.
* 6-Hydroxymethyl-7,8-dihydropterin diphosphate => Dihydropteroate. 6-Hydroxymethyl-7,8-dihydropterin diphosphate + 4-Aminobenzoate <=> Diphosphate + Dihydropteroate (R03067, EC 2.5.1.15). Catalysed by dihydropteroate synthase: DFE_0273.
* Dihydropteroate => Dihydrofolate. ATP + Dihydropteroate + L-Glutamate <=> ADP + Orthophosphate + Dihydrofolate (R02237, EC 6.3.2.12, 6.3.2.17). Catalysed by dihydrofolate synthase / folylpolyglutamate synthase: DFE_1692.
* GTP => 2,5-Diamino-6-(5-phospho-D-ribosylamino)pyrimidin-4(3H)-one. GTP + 4 H2O <=> Formate + 2,5-Diamino-6-(5-phospho-D-ribosylamino)pyrimidin-4(3H)-one + 2 Orthophosphate (R00425, EC 3.5.4.25). Catalysed by 3,4-dihydroxy 2-butanone 4-phosphate synthase / GTP cyclohydrolase II: DFE_2225.
* 7,8-Dihydroneopterin 3'-triphosphate => 6-Pyruvoyltetrahydropterin. 7,8-Dihydroneopterin 3'-triphosphate <=> 6-Pyruvoyltetrahydropterin + Triphosphate (R04286, EC 4.2.3.12). Catalysed by 6-pyruvoyltetrahydropterin/6-carboxytetrahydropterin synthase: DFE_2184.
* GTP => (8S)-3',8-Cyclo-7,8-dihydroguanosine 5'-triphosphate. GTP + S-Adenosyl-L-methionine + Reduced acceptor <=> (8S)-3',8-Cyclo-7,8-dihydroguanosine 5'-triphosphate + 5'-Deoxyadenosine + L-Methionine + Acceptor (R09394, EC 4.1.99.22). Catalysed by GTP 3',8-cyclase: moaA (DFE_0631).
* (8S)-3',8-Cyclo-7,8-dihydroguanosine 5'-triphosphate => Precursor Z. (8S)-3',8-Cyclo-7,8-dihydroguanosine 5'-triphosphate + H2O <=> Precursor Z + Diphosphate (R11372, EC 4.6.1.17). Catalysed by cyclic pyranopterin monophosphate synthase: moaC2 (DFE_1238).
* 4-(beta-D-Ribofuranosyl)aniline 5'-phosphate + 6-Hydroxymethyl-7,8-dihydropterin diphosphate => N-[(7,8-Dihydropterin-6-yl)methyl]-4-(beta-D-ribofuranosyl)aniline 5'-phosphate. 6-Hydroxymethyl-7,8-dihydropterin diphosphate + 4-(beta-D-Ribofuranosyl)aniline 5'-phosphate <=> N-[(7,8-Dihydropterin-6-yl)methyl]-4-(beta-D-ribofuranosyl)aniline 5'-phosphate + Diphosphate (R10339, EC 2.5.1.105). Catalysed by 7,8-dihydropterin-6-yl-methyl-4-(beta-D-ribofuranosyl)aminobenzene 5'-phosphate synthase: DFE_1005, DFE_3178.
* Tetrahydrofolate <=> THF-L-glutamate. ATP + Tetrahydrofolate + L-Glutamate <=> ADP + Orthophosphate + THF-L-glutamate (R00942, EC 6.3.2.17). Catalysed by dihydrofolate synthase / folylpolyglutamate synthase: DFE_1692.
* Chorismate => 4-Amino-4-deoxychorismate. Chorismate + L-Glutamine <=> 4-Amino-4-deoxychorismate + L-Glutamate (R01716, EC 2.6.1.85). Catalysed by para-aminobenzoate synthetase component II: trpG (DFE_1324); para-aminobenzoate synthetase component I: DFE_1325.
* 4-Amino-4-deoxychorismate => 4-Aminobenzoate. 4-Amino-4-deoxychorismate <=> 4-Aminobenzoate + Pyruvate (R05553, EC 4.1.3.38). Catalysed by 4-amino-4-deoxychorismate lyase: DFE_1326.
* THF-polyglutamate <=> THF-polyglutamate. ATP + THF-polyglutamate(n) + L-Glutamate <=> ADP + Orthophosphate + THF-polyglutamate(n+1) (R04241, EC 6.3.2.17). Catalysed by dihydrofolate synthase / folylpolyglutamate synthase: DFE_1692.
